Organism: Streptomyces smaragdinus. Proteins placed by automatic annotation (unreviewed entries).

Member: CDP-diacylglycerol--glycerol-3-phosphate 1-phosphatidyltransferase (EC 2.7.8.5). Genes: pgsA2 (SRB5_55770, A0A7K0CPJ0)
  a CDP-1,2-diacyl-sn-glycerol + sn-glycerol 3-phosphate = a 1,2-diacyl-sn-glycero-3-phospho-(1'-sn-glycero-3'-phosphate) + CMP + H(+) [RHEA:12593]
Other members. Genes: pgsA1 (SRB5_50620, A0A7K0CN23)

Pathway: phospholipid metabolism (lipid metabolism) in Streptomyces smaragdinus.
